ecHumanGEM (ecModels, model): Transport reactions (part 15 of 33)
Organism: Homo sapiens
8134 reactions and 608 genes.

- 24R,25-dihyoxyvitamin D2 [cytosol] → 24R,25-dihyoxyvitamin D2 [extracellular]. HMR_8002, no gene assigned.
- pentaglutamyl-folate(THF) [mitochondria] → pentaglutamyl-folate(THF) [cytosol]. HMR_8120, no gene assigned.
- pentaglutamyl-folate(THF) [cytosol] → pentaglutamyl-folate(THF) [lysosome]. HMR_8119, no gene assigned.
- hexaglutamyl-folate(DHF) [mitochondria] → hexaglutamyl-folate(DHF) [cytosol]. HMR_8122, no gene assigned.
- hexaglutamyl-folate(DHF) [cytosol] → hexaglutamyl-folate(DHF) [lysosome]. HMR_8121, no gene assigned.
- hexaglutamyl-folate(THF) [mitochondria] → hexaglutamyl-folate(THF) [cytosol]. HMR_8124, no gene assigned.
- hexaglutamyl-folate(THF) [cytosol] → hexaglutamyl-folate(THF) [lysosome]. HMR_8123, no gene assigned.
- heptaglutamyl-folate(DHF) [mitochondria] → heptaglutamyl-folate(DHF) [cytosol]. HMR_8126, no gene assigned.
- heptaglutamyl-folate(DHF) [cytosol] → heptaglutamyl-folate(DHF) [lysosome]. HMR_8125, no gene assigned.
- heptaglutamyl-folate(THF) [mitochondria] → heptaglutamyl-folate(THF) [cytosol]. HMR_8128, no gene assigned.
- heptaglutamyl-folate(THF) [cytosol] → heptaglutamyl-folate(THF) [lysosome]. HMR_8127, no gene assigned.
- N-acetyl-L-aspartate [mitochondria] → N-acetyl-L-aspartate [cytosol]. HMR_8627, no gene assigned.
- 3 Na+ [cytosol] + N-acetyl-L-aspartate [cytosol] → 3 Na+ [extracellular] + N-acetyl-L-aspartate [extracellular]. Transport of N-Acetyl-L-Aspartate, no gene assigned.
- 3 Na+ [extracellular] + N-acetyl-L-aspartate [extracellular] → 3 Na+ [cytosol] + N-acetyl-L-aspartate [cytosol]. Transport of N-Acetyl-L-Aspartate (reversible), no gene assigned.
- calcitroic acid [mitochondria] → calcitroic acid [cytosol]. HMR_8655, no gene assigned.
- calcitroic acid [cytosol] → calcitroic acid [extracellular]. HMR_8656, no gene assigned.
- thiocyanate [mitochondria] → thiocyanate [cytosol]. HMR_8848, no gene assigned.
- thiocyanate [cytosol] → thiocyanate [extracellular]. HMR_6514, no gene assigned.
- thiocyanate [extracellular] → thiocyanate [cytosol]. (reversible), no gene assigned.
- GO3P [peroxisome] → GO3P [cytosol]. HMR_0707, no gene assigned.
- 10,11-dihydro-LTB4-CoA [cytosol] → 10,11-dihydro-LTB4-CoA [peroxisome]. HMR_1268, no gene assigned.
- (15Z)-tetracosenoyl-CoA [cytosol] → (15Z)-tetracosenoyl-CoA [peroxisome]. HMR_3020, encoded by ABCD1.
- hexacosenoyl-CoA [cytosol] → hexacosenoyl-CoA [peroxisome]. HMR 3023, encoded by ABCD1.
- AMP [peroxisome] + ATP [cytosol] → AMP [cytosol] + ATP [peroxisome]. HMR_3473, encoded by SLC25A17.
- H2O2 [cytosol] → H2O2 [peroxisome]. HMR_3947, no gene assigned.
- H2O [cytosol] → H2O [peroxisome]. HMR_4890, no gene assigned.
- O2 [cytosol] → O2 [peroxisome]. HMR_4900, no gene assigned.
- CoA [cytosol] → CoA [peroxisome]. HMR_4915, no gene assigned.
- CO2 [cytosol] → CO2 [peroxisome]. HMR_4924, no gene assigned.
- H+ [cytosol] + Pi [cytosol] → H+ [peroxisome] + Pi [peroxisome]. HMR_5344, no gene assigned.
- PPi [cytosol] → PPi [peroxisome]. HMR_5346, no gene assigned.
- Na+ [cytosol] → Na+ [peroxisome]. HMR_5453, no gene assigned.
- NAD+ [peroxisome] → NAD+ [cytosol]. HMR_7771, no gene assigned.
- NADH [cytosol] → NADH [peroxisome]. HMR_7775, no gene assigned.
- NADP+ [peroxisome] → NADP+ [cytosol]. HMR_7777, no gene assigned.
- NADPH [cytosol] → NADPH [peroxisome]. HMR_7779, no gene assigned.
- ADP [cytosol] → ADP [peroxisome]. HMR_7782, no gene assigned.
- AMP [cytosol] → AMP [peroxisome]. HMR_7783, no gene assigned.
- ATP [cytosol] → ATP [peroxisome]. HMR_7785, no gene assigned.
- FADH2 [cytosol] → FADH2 [peroxisome]. HMR_7788, no gene assigned.
- FAD [cytosol] → FAD [peroxisome]. HMR_7790, no gene assigned.
- urate [peroxisome] → urate [cytosol]. HMR_8860, no gene assigned.
- NH3 [cytosol] → NH3 [peroxisome]. HMR_8926, no gene assigned.
- NADPH [cytosol] → NADPH [nucleus]. HMR_9017, no gene assigned.
- H+ [cytosol] → H+ [nucleus]. HMR 1095, no gene assigned.
- NH3 [cytosol] → NH3 [nucleus]. HMR_4277, no gene assigned.
- H2O [cytosol] → H2O [nucleus]. HMR_4893, no gene assigned.
- O2 [cytosol] → O2 [nucleus]. HMR_4904, no gene assigned.
- CoA [cytosol] → CoA [nucleus]. HMR_4916, no gene assigned.
- PPi [cytosol] → PPi [nucleus]. HMR_5422, no gene assigned.
- AMP [cytosol] → AMP [nucleus]. HMR_7712, no gene assigned.
- H2O2 [cytosol] → H2O2 [nucleus]. HMR_7763, no gene assigned.
- Pi [cytosol] → Pi [nucleus]. HMR_7764, no gene assigned.
- SAM [cytosol] → SAM [nucleus]. HMR_7765, no gene assigned.
- SAH [cytosol] → SAH [nucleus]. HMR_7767, no gene assigned.
- NAD+ [cytosol] → NAD+ [nucleus]. HMR_7773, no gene assigned.
- ATP [cytosol] → ATP [nucleus]. HMR_7786, no gene assigned.
- GTP [cytosol] → GTP [nucleus]. HMR_7792, no gene assigned.
- N6,N6,N6-trimethyl-L-lysine [nucleus] → N6,N6,N6-trimethyl-L-lysine [endoplasmic reticulum]. HMR_8028, no gene assigned.
- 1,2-diacylglycerol-LD-TAG pool [nucleus] → 1,2-diacylglycerol-LD-TAG pool [cytosol]. HMR 9674, no gene assigned.
- 1,2-diacylglycerol-LD-TAG pool [cytosol] → 1,2-diacylglycerol-LD-TAG pool [extracellular]. Diacylglycerol Transport (reversible) (EC 2.7.1.107), no gene assigned.
- 1,2-diacylglycerol-LD-TAG pool [extracellular] → 1,2-diacylglycerol-LD-TAG pool [cytosol]. Diacylglycerol Transport (EC 2.7.1.107), no gene assigned.
- NADPH [cytosol] → NADPH [lysosome]. HMR_9016, no gene assigned.
- ADP [cytosol] → ADP [lysosome]. HMR_9018, no gene assigned.
- chitobiose [extracellular] → chitobiose [lysosome]. HMR_3987, no gene assigned.
- H2O [cytosol] → H2O [lysosome]. HMR_4887, no gene assigned.
- O2 [cytosol] → O2 [lysosome]. HMR_4903, no gene assigned.
- Pi [lysosome] → Pi [cytosol]. HMR_5047, encoded by SLC25A19.
- arginine [lysosome] → arginine [cytosol]. HMR_5048, encoded by SLC36A1.
- asparagine [lysosome] → asparagine [cytosol]. HMR_5049, encoded by SLC36A1.
- aspartate [lysosome] → aspartate [cytosol]. HMR_5050, encoded by SLC36A1.
- cysteine [lysosome] → cysteine [cytosol]. HMR_5051, encoded by SLC36A1.
- glutamine [lysosome] → glutamine [cytosol]. HMR_5052, encoded by SLC36A1.
- histidine [lysosome] → histidine [cytosol]. HMR_5054, encoded by SLC36A1.
- leucine [lysosome] → leucine [cytosol]. HMR_5055, encoded by SLC36A1.
- lysine [lysosome] → lysine [cytosol]. HMR_5056, encoded by SLC36A1.
- methionine [lysosome] → methionine [cytosol]. HMR_5057, encoded by SLC36A1.
- phenylalanine [lysosome] → phenylalanine [cytosol]. HMR_5058, encoded by SLC36A1.
- serine [lysosome] → serine [cytosol]. HMR_5060, encoded by SLC36A1.
- tryptophan [lysosome] → tryptophan [cytosol]. HMR_5061, encoded by SLC36A1.
- tyrosine [lysosome] → tyrosine [cytosol]. HMR_5062, encoded by OCA2 or SLC36A1.
- valine [lysosome] → valine [cytosol]. HMR_5063, encoded by SLC36A1.
- isoleucine [lysosome] → isoleucine [cytosol]. HMR_5065, encoded by SLC36A1.
- threonine [lysosome] → threonine [cytosol]. HMR_5066, encoded by SLC36A1.
- glutamate [lysosome] → glutamate [cytosol]. HMR_5067, encoded by SLC36A1.
- GM2A [cytosol] → GM2A [lysosome]. HMR_5226, no gene assigned.
- D-xylose [lysosome] → D-xylose [cytosol]. HMR_7252, no gene assigned.
- D-xylose [cytosol] → D-xylose [extracellular]. HMR_8867, encoded by SLC2A3.
- D-xylose [extracellular] → D-xylose [cytosol]. (reversible), encoded by SLC2A3.
- mannose [lysosome] → mannose [cytosol]. HMR_7430, no gene assigned.
- mannose [cytosol] → mannose [extracellular]. HMR_4973, encoded by SLC2A3 or SLC2A1 or SLC2A2.
- mannose [extracellular] + Na+ [extracellular] → mannose [cytosol] + Na+ [cytosol]. HMR_4975, encoded by SLC5A9.
- mannose [extracellular] → mannose [cytosol]. (reversible), encoded by SLC2A3 or SLC2A1 or SLC2A2.
- AMP [cytosol] → AMP [lysosome]. HMR 7711, no gene assigned.
- CMP [cytosol] → CMP [lysosome]. HMR 7720, no gene assigned.
- CoA [cytosol] → CoA [lysosome]. HMR_7730, no gene assigned.
- H2O2 [cytosol] → H2O2 [lysosome]. HMR_7762, no gene assigned.
- ATP [cytosol] + 3 H+ [cytosol] + H2O [cytosol] → ADP [cytosol] + 4 H+ [lysosome] + Pi [cytosol]. HMR_7799, encoded by ATP6V0A1 or ATP6V1H or ATP6AP1 or ATP6V0A4 or TCIRG1 or ATP6V0B or ATP6V0D2 or ATP6V0D1 or ATP6V0A2 or ATP6V0C.
- de-Fuc form of PA6 [extracellular] → de-Fuc form of PA6 [lysosome]. HMR_7907, no gene assigned.
- pentaglutamyl-folate(DHF) [cytosol] → pentaglutamyl-folate(DHF) [lysosome]. HMR_8118, no gene assigned.
- N-acetylgalactosamine [lysosome] → N-acetylgalactosamine [cytosol]. HMR_8370, no gene assigned.
- N-acetylgalactosamine [cytosol] → N-acetylgalactosamine [Golgi apparatus]. HMR_8193, no gene assigned.
- N-acetylgalactosamine [Golgi apparatus] → N-acetylgalactosamine [cytosol]. (reversible), no gene assigned.
- N-acetylgalactosamine [cytosol] → N-acetylgalactosamine [extracellular]. N-Acetylgalactosamine Export, no gene assigned.
- galactose [lysosome] → galactose [cytosol]. HMR_8765, no gene assigned.
- galactose [cytosol] → galactose [extracellular]. HMR_4858, encoded by SLC2A3 or SLC2A1 or SLC2A8 or SLC2A2 or SLC2A10.
- galactose [extracellular] + Na+ [extracellular] → galactose [cytosol] + Na+ [cytosol]. HMR_8876, encoded by SLC5A9.
- galactose [cytosol] + 2 H+ [cytosol] → galactose [extracellular] + 2 H+ [extracellular]. D-Galactose Transport via Proton Symport (reversible) (EC 2.4.1.92), encoded by SLC5A1.
- galactose [extracellular] + 2 Na+ [extracellular] → galactose [cytosol] + 2 Na+ [cytosol]. HMR_8877, encoded by SLC5A1.
- ATP [cytosol] + galactose [extracellular] + H2O [cytosol] + 2 Na+ [extracellular] → ADP [cytosol] + galactose [cytosol] + H+ [cytosol] + 2 Na+ [cytosol] + Pi [cytosol]. Transport of D-Galactose from Extracellular Space to Cytosol of Mucosal Cells in Small Intestine, encoded by SLC5A1.
- galactose [extracellular] + 2 H+ [extracellular] → galactose [cytosol] + 2 H+ [cytosol]. D-Galactose Transport via Proton Symport (EC 2.4.1.92), encoded by SLC5A1.
- galactose [extracellular] → galactose [cytosol]. (reversible), encoded by SLC2A3 or SLC2A1 or SLC2A8 or SLC2A2 or SLC2A10.
- UDP [cytosol] → UDP [lysosome]. HMR_8858, no gene assigned.
- 6-deoxy-L-galactose [lysosome] → 6-deoxy-L-galactose [cytosol]. HMR_8875, no gene assigned.
- glucose [lysosome] → glucose [cytosol]. HMR_8885, no gene assigned.
- glucose [cytosol] → glucose [extracellular]. HMR_5029, encoded by SLC2A3 or SLC2A9 or SLC2A1 or SLC2A11 or SLC2A8 or SLC5A2 or SLC2A5 or SLC2A12 or SLC2A6 or SLC2A2 or SLC2A14 or SLC2A4 or SLC2A7 or SLC2A10.
- glucose [extracellular] + Na+ [extracellular] → glucose [cytosol] + Na+ [cytosol]. HMR_5450, encoded by SLC5A9 or SLC5A2 or SLC5A12 or SLC5A10 or SLC5A11.
- glucose [cytosol] → glucose [Golgi apparatus]. HMR_7675, encoded by SLC2A1.
- glucose [Golgi apparatus] → glucose [cytosol]. (reversible), encoded by SLC2A1.
- glucose [cytosol] → glucose [endoplasmic reticulum]. HMR_5027, encoded by SLC2A1.
- glucose [endoplasmic reticulum] → glucose [extracellular]. Glucose Transport via Membrane Vesicle (EC 3.2.1.31), no gene assigned.
- glucose [extracellular] + 2 Na+ [extracellular] → glucose [cytosol] + 2 Na+ [cytosol]. HMR_8884, encoded by SLC5A1.
- glucose [cytosol] + 2 H+ [cytosol] → glucose [extracellular] + 2 H+ [extracellular]. Transport of D-Glucose  via Proton Symport (reversible) (EC 3.2.1.50), encoded by SLC5A1.
- glucose [extracellular] + 2 H+ [extracellular] → glucose [cytosol] + 2 H+ [cytosol]. Transport of D-Glucose  via Proton Symport (EC 3.2.1.50), encoded by SLC5A1.
- ATP [cytosol] + glucose [extracellular] + H2O [cytosol] + 2 Na+ [extracellular] → ADP [cytosol] + glucose [cytosol] + H+ [cytosol] + 2 Na+ [cytosol] + Pi [cytosol]. Transport of D-Glucose from Extracellular Space to Cytosol of Mucosal Cells in Small Intestine, encoded by SLC5A1.
- glucose [extracellular] → glucose [cytosol]. (reversible), encoded by SLC2A3 or SLC2A9 or SLC2A1 or SLC2A11 or SLC2A8 or SLC5A2 or SLC2A5 or SLC2A12 or SLC2A6 or SLC2A2 or SLC2A14 or SLC2A4 or SLC2A7 or SLC2A10.
- glucose [endoplasmic reticulum] → glucose [cytosol]. (reversible), encoded by SLC2A1.
- fatty acid pool [lysosome] → fatty acid pool [cytosol]. HMR_9672, no gene assigned.
- fatty acid pool [cytosol] → fatty acid pool [extracellular]. HMR_8720, no gene assigned.
- fatty acid pool [cytosol] → fatty acid pool [peroxisome]. fatty acid pool transport (Cytosol to Peroxisome), no gene assigned.
- fatty acid pool [peroxisome] → fatty acid pool [cytosol]. fatty acid pool transport (Cytosol to Peroxisome) (reversible), no gene assigned.
- CDP-diacylglycerol-LD-PI pool [lysosome] → CDP-diacylglycerol-LD-PI pool [endoplasmic reticulum]. HMR_0612, no gene assigned.
- TAG-LD pool [lysosome] → TAG-LD pool [endoplasmic reticulum]. HMR_5248, no gene assigned.
- TAG-LD pool → pmet_HMR_0664_REV in the endoplasmic reticulum. (reversible) (arm), encoded by DAGLA or DAGLB.
- 4.2735e-08 prot_Q9Y4D2 [cytosol] + pmet_HMR_0664_REV [endoplasmic reticulum] → TAG-LD pool [cytosol]. (reversible) (No1), encoded by DAGLA.
- TAG-LD pool → pmet_HMR_0664 in the cytosol. (arm), encoded by DAGLA or DAGLB.
- 4.2735e-08 prot_Q9Y4D2 [cytosol] + pmet_HMR_0664 [cytosol] → TAG-LD pool [endoplasmic reticulum]. (No1), encoded by DAGLA.
- 4.2735e-08 prot_Q8NCG7 [cytosol] + pmet_HMR_0664 [cytosol] → TAG-LD pool [endoplasmic reticulum]. (No2), encoded by DAGLB.
- 4.2735e-08 prot_Q8NCG7 [cytosol] + pmet_HMR_0664_REV [endoplasmic reticulum] → TAG-LD pool [cytosol]. (reversible) (No2), encoded by DAGLB.
- PI pool [lysosome] → PI pool [endoplasmic reticulum]. HMR_5250, no gene assigned.
- PI pool [endoplasmic reticulum] → PI pool [cytosol]. (reversible), no gene assigned.
- PI pool [cytosol] → PI pool [nucleus]. HMR_8828, no gene assigned.
- PI pool [nucleus] → PI pool [cytosol]. (reversible), no gene assigned.
- PI pool [cytosol] → PI pool [Golgi apparatus]. HMR_6577, no gene assigned.
- PI pool [Golgi apparatus] → PI pool [cytosol]. (reversible), no gene assigned.
- PI pool [cytosol] → PI pool [endoplasmic reticulum]. HMR 0467, no gene assigned.
- PI pool [cytosol] → PI pool [extracellular]. Transport of 1-Phosphatidyl-1D-Myo-Inositol, no gene assigned.
- PI pool [extracellular] → PI pool [cytosol]. Transport of 1-Phosphatidyl-1D-Myo-Inositol, Vescicular (EC 3.6.3.44, 3.6.3.1), no gene assigned.
- PC-LD pool [lysosome] → PC-LD pool [endoplasmic reticulum]. HMR_5251, no gene assigned.
- PC-LD pool [endoplasmic reticulum] → PC-LD pool [cytosol]. (reversible), encoded by PCTP.
- PC-LD pool [cytosol] → PC-LD pool [Golgi apparatus]. HMR_0734, no gene assigned.
- PC-LD pool [Golgi apparatus] → PC-LD pool [cytosol]. (reversible), no gene assigned.
- PC-LD pool [cytosol] → PC-LD pool [endoplasmic reticulum]. HMR_0461, encoded by PCTP.
- PC-LD pool [cytosol] → PC-LD pool [extracellular]. Transport of Phosphatidylcholine, no gene assigned.
- PC-LD pool [cytosol] → PC-LD pool [nucleus]. Phosphatidylcholine Scramblase, no gene assigned.
- PC-LD pool [nucleus] → PC-LD pool [cytosol]. Phosphatidylcholine Scramblase (reversible), no gene assigned.
- ATP + H2O + PC-LD pool → pmet_HMR_0476 in the cytosol. (arm), encoded by ABCB4 or ABCA1.
- 9.4162e-05 prot_P21439 [cytosol] + pmet_HMR_0476 [cytosol] → ADP [cytosol] + H+ [cytosol] + PC-LD pool [extracellular] + Pi [cytosol]. (No1), encoded by ABCB4.
- 9.4162e-05 prot_O95477 [cytosol] + pmet_HMR_0476 [cytosol] → ADP [cytosol] + H+ [cytosol] + PC-LD pool [extracellular] + Pi [cytosol]. (No2), encoded by ABCA1.
- PE-LD pool [lysosome] → PE-LD pool [endoplasmic reticulum]. HMR_5252, no gene assigned.
- PE-LD pool [endoplasmic reticulum] → PE-LD pool [cytosol]. (reversible), no gene assigned.
- ATP [cytosol] + H2O [cytosol] + PE-LD pool [cytosol] → ADP [cytosol] + H+ [cytosol] + PE-LD pool [extracellular] + Pi [cytosol]. HMR 0469, no gene assigned.
- PE-LD pool [extracellular] → PE-LD pool [cytosol]. Phosphatidylethanolamine Transport (EC 2.3.1.12), no gene assigned.
- PE-LD pool [cytosol] → PE-LD pool [mitochondria]. HMR_8528, no gene assigned.
- PE-LD pool [mitochondria] → PE-LD pool [cytosol]. (reversible), no gene assigned.
- PE-LD pool [cytosol] → PE-LD pool [Golgi apparatus]. HMR_8527, no gene assigned.
- PE-LD pool [Golgi apparatus] → PE-LD pool [cytosol]. (reversible), no gene assigned.
- PE-LD pool [cytosol] → PE-LD pool [endoplasmic reticulum]. HMR_0464, no gene assigned.
- 2 PE-LD pool [endoplasmic reticulum] → 2 PE-LD pool [cytosol]. Transport of Lysophosphatidylethanolamine (reversible), encoded by FABP1.
- 2 PE-LD pool [cytosol] → 2 PE-LD pool [endoplasmic reticulum]. Transport of Lysophosphatidylethanolamine, encoded by FABP1.
- PE-LD pool [cytosol] → PE-LD pool [extracellular]. Phosphatidylethanolamine Transport (reversible) (EC 2.3.1.12), no gene assigned.
- ATP [cytosol] + H2O [cytosol] + PE-LD pool [extracellular] → pmet_PEFLIP [cytosol]. Phosphatidylethanolamine Flippase (arm), encoded by ABCB4 or ATP8A1 or ATP10A.
- 9.4162e-05 prot_P21439 + pmet_PEFLIP → ADP + H+ + PE-LD pool + Pi in the cytosol. Phosphatidylethanolamine Flippase (No1), encoded by ABCB4.
- ATP + H2O + PE-LD pool → pmet_PEFLIPm in the cytosol. Phosphatidylethanolamine Flippase (arm), encoded by ATP8A1 or ATP10A.
- 2.1368e-06 prot_Q9Y2Q0 [cytosol] + pmet_PEFLIPm [cytosol] → ADP [cytosol] + H+ [cytosol] + PE-LD pool [mitochondria] + Pi [cytosol]. Phosphatidylethanolamine Flippase (No1), encoded by ATP8A1.
- 2.1368e-06 prot_O60312 [cytosol] + pmet_PEFLIPm [cytosol] → ADP [cytosol] + H+ [cytosol] + PE-LD pool [mitochondria] + Pi [cytosol]. Phosphatidylethanolamine Flippase (No2), encoded by ATP10A.
- pmet_PEFLIP + 2.1368e-06 prot_Q9Y2Q0 → ADP + H+ + PE-LD pool + Pi in the cytosol. Phosphatidylethanolamine Flippase (No2), encoded by ATP8A1.
- 2.1368e-06 prot_O60312 + pmet_PEFLIP → ADP + H+ + PE-LD pool + Pi in the cytosol. Phosphatidylethanolamine Flippase (No3), encoded by ATP10A.
- PS-LD pool [lysosome] → PS-LD pool [endoplasmic reticulum]. HMR_5253, no gene assigned.
- PS-LD pool [endoplasmic reticulum] → PS-LD pool [cytosol]. (reversible), no gene assigned.
- PS-LD pool [cytosol] → PS-LD pool [endoplasmic reticulum]. HMR_0466, no gene assigned.
- PS-LD pool [cytosol] → PS-LD pool [Golgi apparatus]. Phosphatidylserine Scramblase, no gene assigned.
- PS-LD pool [Golgi apparatus] → PS-LD pool [cytosol]. Phosphatidylserine Scramblase (reversible), no gene assigned.
- ATP [cytosol] + H2O [cytosol] + PS-LD pool [cytosol] → ADP [cytosol] + H+ [cytosol] + Pi [cytosol] + PS-LD pool [extracellular]. Phosphatidylserine Transport by ABCa1, encoded by ABCA1.
- PS-LD pool [extracellular] → PS-LD pool [cytosol]. Transport of Phosphatidylserine (EC 2.7.8.8), no gene assigned.
- PS-LD pool [cytosol] → PS-LD pool [extracellular]. Transport of Phosphatidylserine  (reversible) (EC 2.7.8.8), no gene assigned.
- ATP [cytosol] + H2O [cytosol] + PS-LD pool [extracellular] → pmet_PSFLIP [cytosol]. Phosphatidylserine Flippase (arm), encoded by ATP8A1 or ATP10A.
- 2.1368e-06 prot_Q9Y2Q0 + pmet_PSFLIP → ADP + H+ + Pi + PS-LD pool in the cytosol. Phosphatidylserine Flippase (No1), encoded by ATP8A1.
- ATP + H2O + PS-LD pool → pmet_PSFLIPm in the cytosol. Phosphatidylserine Flippase (arm), encoded by ATP8A1 or ATP10A.
- 2.1368e-06 prot_Q9Y2Q0 [cytosol] + pmet_PSFLIPm [cytosol] → ADP [cytosol] + H+ [cytosol] + Pi [cytosol] + PS-LD pool [mitochondria]. Phosphatidylserine Flippase (No1), encoded by ATP8A1.
- 2.1368e-06 prot_O60312 [cytosol] + pmet_PSFLIPm [cytosol] → ADP [cytosol] + H+ [cytosol] + Pi [cytosol] + PS-LD pool [mitochondria]. Phosphatidylserine Flippase (No2), encoded by ATP10A.
- 2.1368e-06 prot_O60312 + pmet_PSFLIP → ADP + H+ + Pi + PS-LD pool in the cytosol. Phosphatidylserine Flippase (No2), encoded by ATP10A.
- 2-lysolecithin pool [lysosome] → 2-lysolecithin pool [endoplasmic reticulum]. HMR_5255, no gene assigned.
- 2-lysolecithin pool [endoplasmic reticulum] → 2-lysolecithin pool [cytosol]. (reversible), no gene assigned.
- 2-lysolecithin pool [cytosol] → 2-lysolecithin pool [endoplasmic reticulum]. HMR_0462, no gene assigned.
- 2-lysolecithin pool [cytosol] → 2-lysolecithin pool [extracellular]. Lysophosphatidylcholine Transport (reversible), no gene assigned.
- 2-lysolecithin pool [extracellular] → 2-lysolecithin pool [cytosol]. Lysophosphatidylcholine Transport, no gene assigned.
- (10Z)-heptadecenoic acid [lysosome] → (10Z)-heptadecenoic acid [cytosol]. HMR_9738, no gene assigned.
- (11Z,14Z)-eicosadienoic acid [lysosome] → (11Z,14Z)-eicosadienoic acid [cytosol]. HMR_9739, no gene assigned.
- (11Z,14Z,17Z)-eicosatrienoic acid [lysosome] → (11Z,14Z,17Z)-eicosatrienoic acid [cytosol]. HMR_9740, no gene assigned.
- (13Z)-eicosenoic acid [lysosome] → (13Z)-eicosenoic acid [cytosol]. HMR_9741, no gene assigned.
- (13Z)-octadecenoic acid [lysosome] → (13Z)-octadecenoic acid [cytosol]. HMR_9742, no gene assigned.
- (13Z,16Z)-docosadienoic acid [lysosome] → (13Z,16Z)-docosadienoic acid [cytosol]. HMR_9743, no gene assigned.
- (4Z,7Z,10Z,13Z,16Z)-DPA [lysosome] → (4Z,7Z,10Z,13Z,16Z)-DPA [cytosol]. HMR_9744, no gene assigned.
- (6Z,9Z)-octadecadienoic acid [lysosome] → (6Z,9Z)-octadecadienoic acid [cytosol]. HMR_9745, no gene assigned.
- (6Z,9Z,12Z,15Z,18Z)-TPA [lysosome] → (6Z,9Z,12Z,15Z,18Z)-TPA [cytosol]. HMR_9746, no gene assigned.
- (6Z,9Z,12Z,15Z,18Z,21Z)-THA [lysosome] → (6Z,9Z,12Z,15Z,18Z,21Z)-THA [cytosol]. HMR_9747, no gene assigned.
- (7Z)-octadecenoic acid [lysosome] → (7Z)-octadecenoic acid [cytosol]. HMR_9748, no gene assigned.
- (7Z)-tetradecenoic acid [lysosome] → (7Z)-tetradecenoic acid [cytosol]. HMR_9749, no gene assigned.
- (9E)-tetradecenoic acid [lysosome] → (9E)-tetradecenoic acid [cytosol]. HMR_9750, no gene assigned.
- (9Z,12Z,15Z,18Z)-TTA [lysosome] → (9Z,12Z,15Z,18Z)-TTA [cytosol]. HMR_9751, no gene assigned.
- (9Z,12Z,15Z,18Z,21Z)-TPA [lysosome] → (9Z,12Z,15Z,18Z,21Z)-TPA [cytosol]. HMR_9752, no gene assigned.
- 10,13,16,19-docosatetraenoic acid [lysosome] → 10,13,16,19-docosatetraenoic acid [cytosol]. HMR_9753, no gene assigned.
- 10,13,16-docosatriynoic acid [lysosome] → 10,13,16-docosatriynoic acid [cytosol]. HMR_9754, no gene assigned.
- 12,15,18,21-tetracosatetraenoic acid [lysosome] → 12,15,18,21-tetracosatetraenoic acid [cytosol]. HMR_9755, no gene assigned.
- 13,16,19-docosatrienoic acid [lysosome] → 13,16,19-docosatrienoic acid [cytosol]. HMR_9756, no gene assigned.
- 7-palmitoleic acid [lysosome] → 7-palmitoleic acid [cytosol]. HMR_9757, no gene assigned.
- 8,11-eicosadienoic acid [lysosome] → 8,11-eicosadienoic acid [cytosol]. HMR_9758, no gene assigned.
- 9-eicosenoic acid [lysosome] → 9-eicosenoic acid [cytosol]. HMR_9759, no gene assigned.
- 9-heptadecylenic acid [lysosome] → 9-heptadecylenic acid [cytosol]. HMR_9760, no gene assigned.
- adrenic acid [lysosome] → adrenic acid [cytosol]. HMR_9761, no gene assigned.
- arachidonate [lysosome] → arachidonate [cytosol]. HMR_9762, no gene assigned.
- behenic acid [lysosome] → behenic acid [cytosol]. HMR_9763, no gene assigned.
- ATP [cytosol] + behenic acid [cytosol] + H2O [cytosol] → ADP [cytosol] + behenic acid [extracellular] + H+ [cytosol] + Pi [cytosol]. HMR 0317, encoded by ABCA1.
- behenic acid → pmet_HMR_0312 in the extracellular. (arm), encoded by SLC27A6 or FABP3 or SLC27A1 or CD36 or SLC27A3 or FABP2 or FABP1 or FABP7 or FABP5 or SLC27A4 or FABP6 or FABP4 or FABP12 or FABP9.
- 4.6296e-05 prot_Q9Y2P4 [cytosol] + pmet_HMR_0312 [extracellular] → behenic acid [cytosol]. (No1), encoded by SLC27A6.
- 4.6296e-05 prot_P05413 [cytosol] + pmet_HMR_0312 [extracellular] → behenic acid [cytosol]. (No2), encoded by FABP3.
- 4.6296e-05 prot_Q6PCB7 [cytosol] + pmet_HMR_0312 [extracellular] → behenic acid [cytosol]. (No3), encoded by SLC27A1.
- 4.6296e-05 prot_P16671 [cytosol] + pmet_HMR_0312 [extracellular] → behenic acid [cytosol]. (No4), encoded by CD36.
- 4.6296e-05 prot_Q5K4L6 [cytosol] + pmet_HMR_0312 [extracellular] → behenic acid [cytosol]. (No5), encoded by SLC27A3.
- 4.6296e-05 prot_P12104 [cytosol] + pmet_HMR_0312 [extracellular] → behenic acid [cytosol]. (No6), encoded by FABP2.
- 4.6296e-05 prot_P07148 [cytosol] + pmet_HMR_0312 [extracellular] → behenic acid [cytosol]. (No7), encoded by FABP1.
- 4.6296e-05 prot_O15540 [cytosol] + pmet_HMR_0312 [extracellular] → behenic acid [cytosol]. (No8), encoded by FABP7.
- 4.6296e-05 prot_Q01469 [cytosol] + pmet_HMR_0312 [extracellular] → behenic acid [cytosol]. (No9), encoded by FABP5.
- 4.6296e-05 prot_Q6P1M0 [cytosol] + pmet_HMR_0312 [extracellular] → behenic acid [cytosol]. (No10), encoded by SLC27A4.
- 4.6296e-05 prot_P51161 [cytosol] + pmet_HMR_0312 [extracellular] → behenic acid [cytosol]. (No11), encoded by FABP6.
- 4.6296e-05 prot_P15090 [cytosol] + pmet_HMR_0312 [extracellular] → behenic acid [cytosol]. (No12), encoded by FABP4.
- 4.6296e-05 prot_A6NFH5 [cytosol] + pmet_HMR_0312 [extracellular] → behenic acid [cytosol]. (No13), encoded by FABP12.
- 4.6296e-05 prot_Q0Z7S8 [cytosol] + pmet_HMR_0312 [extracellular] → behenic acid [cytosol]. (No14), encoded by FABP9.
- cerotic acid [lysosome] → cerotic acid [cytosol]. HMR_9764, no gene assigned.
- ATP [cytosol] + cerotic acid [cytosol] + H2O [cytosol] → ADP [cytosol] + cerotic acid [extracellular] + H+ [cytosol] + Pi [cytosol]. HMR 0343, encoded by ABCA1.
- cerotic acid → pmet_HMR_0340 in the extracellular. (arm), encoded by SLC27A6 or FABP3 or SLC27A1 or CD36 or SLC27A3 or FABP2 or FABP1 or FABP7 or FABP5 or SLC27A4 or FABP6 or FABP4 or FABP12 or FABP9.
- 4.6296e-05 prot_Q9Y2P4 [cytosol] + pmet_HMR_0340 [extracellular] → cerotic acid [cytosol]. (No1), encoded by SLC27A6.
- 4.6296e-05 prot_P05413 [cytosol] + pmet_HMR_0340 [extracellular] → cerotic acid [cytosol]. (No2), encoded by FABP3.
- 4.6296e-05 prot_Q6PCB7 [cytosol] + pmet_HMR_0340 [extracellular] → cerotic acid [cytosol]. (No3), encoded by SLC27A1.
- 4.6296e-05 prot_P16671 [cytosol] + pmet_HMR_0340 [extracellular] → cerotic acid [cytosol]. (No4), encoded by CD36.
- 4.6296e-05 prot_Q5K4L6 [cytosol] + pmet_HMR_0340 [extracellular] → cerotic acid [cytosol]. (No5), encoded by SLC27A3.
- 4.6296e-05 prot_P12104 [cytosol] + pmet_HMR_0340 [extracellular] → cerotic acid [cytosol]. (No6), encoded by FABP2.
- 4.6296e-05 prot_P07148 [cytosol] + pmet_HMR_0340 [extracellular] → cerotic acid [cytosol]. (No7), encoded by FABP1.
- 4.6296e-05 prot_O15540 [cytosol] + pmet_HMR_0340 [extracellular] → cerotic acid [cytosol]. (No8), encoded by FABP7.
- 4.6296e-05 prot_Q01469 [cytosol] + pmet_HMR_0340 [extracellular] → cerotic acid [cytosol]. (No9), encoded by FABP5.
- 4.6296e-05 prot_Q6P1M0 [cytosol] + pmet_HMR_0340 [extracellular] → cerotic acid [cytosol]. (No10), encoded by SLC27A4.
- 4.6296e-05 prot_P51161 [cytosol] + pmet_HMR_0340 [extracellular] → cerotic acid [cytosol]. (No11), encoded by FABP6.
- 4.6296e-05 prot_P15090 [cytosol] + pmet_HMR_0340 [extracellular] → cerotic acid [cytosol]. (No12), encoded by FABP4.
- 4.6296e-05 prot_A6NFH5 [cytosol] + pmet_HMR_0340 [extracellular] → cerotic acid [cytosol]. (No13), encoded by FABP12.
- 4.6296e-05 prot_Q0Z7S8 [cytosol] + pmet_HMR_0340 [extracellular] → cerotic acid [cytosol]. (No14), encoded by FABP9.
- cis-cetoleic acid [lysosome] → cis-cetoleic acid [cytosol]. HMR_9765, no gene assigned.
- ATP [cytosol] + cis-cetoleic acid [cytosol] + H2O [cytosol] → ADP [cytosol] + cis-cetoleic acid [extracellular] + H+ [cytosol] + Pi [cytosol]. HMR 0325, encoded by ABCA1.
- cis-cetoleic acid → pmet_HMR_0322 in the extracellular. (arm), encoded by SLC27A6 or FABP3 or SLC27A1 or CD36 or SLC27A3 or FABP2 or FABP1 or FABP7 or FABP5 or SLC27A4 or FABP6 or FABP4 or FABP12 or FABP9.
- 4.6296e-05 prot_Q9Y2P4 [cytosol] + pmet_HMR_0322 [extracellular] → cis-cetoleic acid [cytosol]. (No1), encoded by SLC27A6.
- 4.6296e-05 prot_P05413 [cytosol] + pmet_HMR_0322 [extracellular] → cis-cetoleic acid [cytosol]. (No2), encoded by FABP3.
- 4.6296e-05 prot_Q6PCB7 [cytosol] + pmet_HMR_0322 [extracellular] → cis-cetoleic acid [cytosol]. (No3), encoded by SLC27A1.
- 4.6296e-05 prot_P16671 [cytosol] + pmet_HMR_0322 [extracellular] → cis-cetoleic acid [cytosol]. (No4), encoded by CD36.
- 4.6296e-05 prot_Q5K4L6 [cytosol] + pmet_HMR_0322 [extracellular] → cis-cetoleic acid [cytosol]. (No5), encoded by SLC27A3.
- 4.6296e-05 prot_P12104 [cytosol] + pmet_HMR_0322 [extracellular] → cis-cetoleic acid [cytosol]. (No6), encoded by FABP2.
- 4.6296e-05 prot_P07148 [cytosol] + pmet_HMR_0322 [extracellular] → cis-cetoleic acid [cytosol]. (No7), encoded by FABP1.
- 4.6296e-05 prot_O15540 [cytosol] + pmet_HMR_0322 [extracellular] → cis-cetoleic acid [cytosol]. (No8), encoded by FABP7.
- 4.6296e-05 prot_Q01469 [cytosol] + pmet_HMR_0322 [extracellular] → cis-cetoleic acid [cytosol]. (No9), encoded by FABP5.
- 4.6296e-05 prot_Q6P1M0 [cytosol] + pmet_HMR_0322 [extracellular] → cis-cetoleic acid [cytosol]. (No10), encoded by SLC27A4.
- 4.6296e-05 prot_P51161 [cytosol] + pmet_HMR_0322 [extracellular] → cis-cetoleic acid [cytosol]. (No11), encoded by FABP6.
- 4.6296e-05 prot_P15090 [cytosol] + pmet_HMR_0322 [extracellular] → cis-cetoleic acid [cytosol]. (No12), encoded by FABP4.
- 4.6296e-05 prot_A6NFH5 [cytosol] + pmet_HMR_0322 [extracellular] → cis-cetoleic acid [cytosol]. (No13), encoded by FABP12.
- 4.6296e-05 prot_Q0Z7S8 [cytosol] + pmet_HMR_0322 [extracellular] → cis-cetoleic acid [cytosol]. (No14), encoded by FABP9.
- cis-erucic acid [lysosome] → cis-erucic acid [cytosol]. HMR_9766, no gene assigned.
- ATP [cytosol] + cis-erucic acid [cytosol] + H2O [cytosol] → ADP [cytosol] + cis-erucic acid [extracellular] + H+ [cytosol] + Pi [cytosol]. HMR 0321, encoded by ABCA1.
- cis-erucic acid → pmet_HMR_0318 in the extracellular. (arm), encoded by SLC27A6 or FABP3 or SLC27A1 or CD36 or SLC27A3 or FABP2 or FABP1 or FABP7 or FABP5 or SLC27A4 or FABP6 or FABP4 or FABP12 or FABP9.
- 4.6296e-05 prot_Q9Y2P4 [cytosol] + pmet_HMR_0318 [extracellular] → cis-erucic acid [cytosol]. (No1), encoded by SLC27A6.
- 4.6296e-05 prot_P05413 [cytosol] + pmet_HMR_0318 [extracellular] → cis-erucic acid [cytosol]. (No2), encoded by FABP3.
- 4.6296e-05 prot_Q6PCB7 [cytosol] + pmet_HMR_0318 [extracellular] → cis-erucic acid [cytosol]. (No3), encoded by SLC27A1.
- 4.6296e-05 prot_P16671 [cytosol] + pmet_HMR_0318 [extracellular] → cis-erucic acid [cytosol]. (No4), encoded by CD36.
- 4.6296e-05 prot_Q5K4L6 [cytosol] + pmet_HMR_0318 [extracellular] → cis-erucic acid [cytosol]. (No5), encoded by SLC27A3.
- 4.6296e-05 prot_P12104 [cytosol] + pmet_HMR_0318 [extracellular] → cis-erucic acid [cytosol]. (No6), encoded by FABP2.
- 4.6296e-05 prot_P07148 [cytosol] + pmet_HMR_0318 [extracellular] → cis-erucic acid [cytosol]. (No7), encoded by FABP1.
- 4.6296e-05 prot_O15540 [cytosol] + pmet_HMR_0318 [extracellular] → cis-erucic acid [cytosol]. (No8), encoded by FABP7.
- 4.6296e-05 prot_Q01469 [cytosol] + pmet_HMR_0318 [extracellular] → cis-erucic acid [cytosol]. (No9), encoded by FABP5.
- 4.6296e-05 prot_Q6P1M0 [cytosol] + pmet_HMR_0318 [extracellular] → cis-erucic acid [cytosol]. (No10), encoded by SLC27A4.
- 4.6296e-05 prot_P51161 [cytosol] + pmet_HMR_0318 [extracellular] → cis-erucic acid [cytosol]. (No11), encoded by FABP6.
- 4.6296e-05 prot_P15090 [cytosol] + pmet_HMR_0318 [extracellular] → cis-erucic acid [cytosol]. (No12), encoded by FABP4.
- 4.6296e-05 prot_A6NFH5 [cytosol] + pmet_HMR_0318 [extracellular] → cis-erucic acid [cytosol]. (No13), encoded by FABP12.
- 4.6296e-05 prot_Q0Z7S8 [cytosol] + pmet_HMR_0318 [extracellular] → cis-erucic acid [cytosol]. (No14), encoded by FABP9.
- cis-gondoic acid [lysosome] → cis-gondoic acid [cytosol]. HMR_9767, no gene assigned.
- ATP [cytosol] + cis-gondoic acid [cytosol] + H2O [cytosol] → ADP [cytosol] + cis-gondoic acid [extracellular] + H+ [cytosol] + Pi [cytosol]. HMR_0295, encoded by ABCA1.
- cis-gondoic acid → pmet_HMR_0292 in the extracellular. (arm), encoded by SLC27A6 or FABP3 or SLC27A1 or CD36 or SLC27A3 or FABP2 or FABP1 or FABP7 or FABP5 or SLC27A4 or FABP6 or FABP4 or FABP12 or FABP9.
- 4.6296e-05 prot_Q9Y2P4 [cytosol] + pmet_HMR_0292 [extracellular] → cis-gondoic acid [cytosol]. (No1), encoded by SLC27A6.
- 4.6296e-05 prot_P05413 [cytosol] + pmet_HMR_0292 [extracellular] → cis-gondoic acid [cytosol]. (No2), encoded by FABP3.
- 4.6296e-05 prot_Q6PCB7 [cytosol] + pmet_HMR_0292 [extracellular] → cis-gondoic acid [cytosol]. (No3), encoded by SLC27A1.
- 4.6296e-05 prot_P16671 [cytosol] + pmet_HMR_0292 [extracellular] → cis-gondoic acid [cytosol]. (No4), encoded by CD36.
- 4.6296e-05 prot_Q5K4L6 [cytosol] + pmet_HMR_0292 [extracellular] → cis-gondoic acid [cytosol]. (No5), encoded by SLC27A3.
- 4.6296e-05 prot_P12104 [cytosol] + pmet_HMR_0292 [extracellular] → cis-gondoic acid [cytosol]. (No6), encoded by FABP2.
- 4.6296e-05 prot_P07148 [cytosol] + pmet_HMR_0292 [extracellular] → cis-gondoic acid [cytosol]. (No7), encoded by FABP1.
- 4.6296e-05 prot_O15540 [cytosol] + pmet_HMR_0292 [extracellular] → cis-gondoic acid [cytosol]. (No8), encoded by FABP7.
- 4.6296e-05 prot_Q01469 [cytosol] + pmet_HMR_0292 [extracellular] → cis-gondoic acid [cytosol]. (No9), encoded by FABP5.
- 4.6296e-05 prot_Q6P1M0 [cytosol] + pmet_HMR_0292 [extracellular] → cis-gondoic acid [cytosol]. (No10), encoded by SLC27A4.
- 4.6296e-05 prot_P51161 [cytosol] + pmet_HMR_0292 [extracellular] → cis-gondoic acid [cytosol]. (No11), encoded by FABP6.
- 4.6296e-05 prot_P15090 [cytosol] + pmet_HMR_0292 [extracellular] → cis-gondoic acid [cytosol]. (No12), encoded by FABP4.
- 4.6296e-05 prot_A6NFH5 [cytosol] + pmet_HMR_0292 [extracellular] → cis-gondoic acid [cytosol]. (No13), encoded by FABP12.
- 4.6296e-05 prot_Q0Z7S8 [cytosol] + pmet_HMR_0292 [extracellular] → cis-gondoic acid [cytosol]. (No14), encoded by FABP9.
- ATP [cytosol] + cis-gondoic acid [extracellular] + H2O [cytosol] → pmet_CE2510ABCt [cytosol]. Transport of 11-Cis-Eicosenoate, Active (arm), encoded by SLC27A5 or SLC27A6 or SLC27A1 or SLC27A2 or SLC27A3 or SLC27A4.
- 4.6296e-05 prot_Q9Y2P5 + pmet_CE2510ABCt → ADP + cis-gondoic acid + H+ + Pi in the cytosol. Transport of 11-Cis-Eicosenoate, Active (No1), encoded by SLC27A5.
- 4.6296e-05 prot_Q9Y2P4 + pmet_CE2510ABCt → ADP + cis-gondoic acid + H+ + Pi in the cytosol. Transport of 11-Cis-Eicosenoate, Active (No2), encoded by SLC27A6.
- 4.6296e-05 prot_Q6PCB7 + pmet_CE2510ABCt → ADP + cis-gondoic acid + H+ + Pi in the cytosol. Transport of 11-Cis-Eicosenoate, Active (No3), encoded by SLC27A1.
- 4.6296e-05 prot_O14975 + pmet_CE2510ABCt → ADP + cis-gondoic acid + H+ + Pi in the cytosol. Transport of 11-Cis-Eicosenoate, Active (No4), encoded by SLC27A2.
- 4.6296e-05 prot_Q5K4L6 + pmet_CE2510ABCt → ADP + cis-gondoic acid + H+ + Pi in the cytosol. Transport of 11-Cis-Eicosenoate, Active (No5), encoded by SLC27A3.
- 4.6296e-05 prot_Q6P1M0 + pmet_CE2510ABCt → ADP + cis-gondoic acid + H+ + Pi in the cytosol. Transport of 11-Cis-Eicosenoate, Active (No6), encoded by SLC27A4.
- cis-vaccenic acid [lysosome] → cis-vaccenic acid [cytosol]. HMR_9768, no gene assigned.
- ATP [cytosol] + cis-vaccenic acid [cytosol] + H2O [cytosol] → ADP [cytosol] + cis-vaccenic acid [extracellular] + H+ [cytosol] + Pi [cytosol]. HMR 0261, encoded by ABCA1.
- cis-vaccenic acid → pmet_HMR_0258 in the extracellular. (arm), encoded by SLC27A6 or FABP3 or SLC27A1 or CD36 or SLC27A3 or FABP2 or FABP1 or FABP7 or FABP5 or SLC27A4 or FABP6 or FABP4 or FABP12 or FABP9.
- 4.6296e-05 prot_Q9Y2P4 [cytosol] + pmet_HMR_0258 [extracellular] → cis-vaccenic acid [cytosol]. (No1), encoded by SLC27A6.
- 4.6296e-05 prot_P05413 [cytosol] + pmet_HMR_0258 [extracellular] → cis-vaccenic acid [cytosol]. (No2), encoded by FABP3.
- 4.6296e-05 prot_Q6PCB7 [cytosol] + pmet_HMR_0258 [extracellular] → cis-vaccenic acid [cytosol]. (No3), encoded by SLC27A1.
- 4.6296e-05 prot_P16671 [cytosol] + pmet_HMR_0258 [extracellular] → cis-vaccenic acid [cytosol]. (No4), encoded by CD36.
- 4.6296e-05 prot_Q5K4L6 [cytosol] + pmet_HMR_0258 [extracellular] → cis-vaccenic acid [cytosol]. (No5), encoded by SLC27A3.
- 4.6296e-05 prot_P12104 [cytosol] + pmet_HMR_0258 [extracellular] → cis-vaccenic acid [cytosol]. (No6), encoded by FABP2.
- 4.6296e-05 prot_P07148 [cytosol] + pmet_HMR_0258 [extracellular] → cis-vaccenic acid [cytosol]. (No7), encoded by FABP1.
- 4.6296e-05 prot_O15540 [cytosol] + pmet_HMR_0258 [extracellular] → cis-vaccenic acid [cytosol]. (No8), encoded by FABP7.
- 4.6296e-05 prot_Q01469 [cytosol] + pmet_HMR_0258 [extracellular] → cis-vaccenic acid [cytosol]. (No9), encoded by FABP5.
- 4.6296e-05 prot_Q6P1M0 [cytosol] + pmet_HMR_0258 [extracellular] → cis-vaccenic acid [cytosol]. (No10), encoded by SLC27A4.
- 4.6296e-05 prot_P51161 [cytosol] + pmet_HMR_0258 [extracellular] → cis-vaccenic acid [cytosol]. (No11), encoded by FABP6.
- 4.6296e-05 prot_P15090 [cytosol] + pmet_HMR_0258 [extracellular] → cis-vaccenic acid [cytosol]. (No12), encoded by FABP4.
- 4.6296e-05 prot_A6NFH5 [cytosol] + pmet_HMR_0258 [extracellular] → cis-vaccenic acid [cytosol]. (No13), encoded by FABP12.
- 4.6296e-05 prot_Q0Z7S8 [cytosol] + pmet_HMR_0258 [extracellular] → cis-vaccenic acid [cytosol]. (No14), encoded by FABP9.
- DHA [lysosome] → DHA [cytosol]. HMR_9769, no gene assigned.
- ATP [cytosol] + DHA [cytosol] + H2O [cytosol] → ADP [cytosol] + DHA [extracellular] + H+ [cytosol] + Pi [cytosol]. HMR_0379, encoded by ABCA1.
- DHA → pmet_HMR_0376 in the extracellular. (arm), encoded by SLC27A6 or FABP3 or SLC27A1 or CD36 or SLC27A3 or FABP2 or FABP1 or FABP7 or FABP5 or SLC27A4 or FABP6 or FABP4 or FABP12 or FABP9.
- 4.6296e-05 prot_Q9Y2P4 [cytosol] + pmet_HMR_0376 [extracellular] → DHA [cytosol]. (No1), encoded by SLC27A6.
- 4.6296e-05 prot_P05413 [cytosol] + pmet_HMR_0376 [extracellular] → DHA [cytosol]. (No2), encoded by FABP3.
- 4.6296e-05 prot_Q6PCB7 [cytosol] + pmet_HMR_0376 [extracellular] → DHA [cytosol]. (No3), encoded by SLC27A1.